# Carbon fixation in photosynthetic organisms - Deinococcus ficus
KEGG pathway dfc00710
Organism: Deinococcus ficus (Prokaryotes > Bacteria > Deinococcota > Deinococcus)
Projected from a reference pathway through KEGG orthologs, so not all of it need apply to this organism.
Class: Metabolism > Energy metabolism

CAM (Crassulacean acid metabolism), dark (module M00168, complete in this genome)
1) Phosphoenolpyruvate + CO2 => Oxaloacetate. Orthophosphate + Oxaloacetate <=> H2O + Phosphoenolpyruvate + CO2 (R00345, EC 4.1.1.31). Catalysed by phosphoenolpyruvate carboxylase: DFI_09175.
2) Oxaloacetate => (S)-Malate. (S)-Malate + NAD+ <=> Oxaloacetate + NADH + H+ (R00342, EC 1.1.1.37). Catalysed by malate dehydrogenase: DFI_01060.

Reductive pentose phosphate cycle (Calvin cycle) (module M00165, partly present)
1) CO2 + D-Ribulose 1,5-bisphosphate => 3-Phospho-D-glycerate. Reaction R00024. No gene is listed for this step.
2) 3-Phospho-D-glycerate => 3-Phospho-D-glyceroyl phosphate. ATP + 3-Phospho-D-glycerate <=> ADP + 3-Phospho-D-glyceroyl phosphate (R01512, EC 2.7.2.3). Catalysed by phosphoglycerate kinase: DFI_06950.
3) 3-Phospho-D-glyceroyl phosphate => D-Glyceraldehyde 3-phosphate. D-Glyceraldehyde 3-phosphate + Orthophosphate + NAD+ <=> 3-Phospho-D-glyceroyl phosphate + NADH + H+ (R01061, EC 1.2.1.12). Catalysed by glyceraldehyde 3-phosphate dehydrogenase (phosphorylating): DFI_06945.
4) D-Glyceraldehyde 3-phosphate <=> Glycerone phosphate (R01015, EC 5.3.1.1). Catalysed by triosephosphate isomerase (TIM): DFI_06960.
5) D-Glyceraldehyde 3-phosphate + Glycerone phosphate => D-Fructose 1,6-bisphosphate. D-Fructose 1,6-bisphosphate <=> Glycerone phosphate + D-Glyceraldehyde 3-phosphate (R01068, EC 4.1.2.13). Catalysed by fructose-bisphosphate aldolase, class II: DFI_02275.
6) D-Fructose 1,6-bisphosphate => D-Fructose 6-phosphate. D-Fructose 1,6-bisphosphate + H2O <=> D-Fructose 6-phosphate + Orthophosphate (R00762, EC 3.1.3.11). Catalysed by fructose-1,6-bisphosphatase II: DFI_09690.
7) D-Fructose 6-phosphate + D-Glyceraldehyde 3-phosphate <=> D-Erythrose 4-phosphate + D-Xylulose 5-phosphate (R01067, EC 2.2.1.1). Catalysed by transketolase: DFI_13545.
8) D-Erythrose 4-phosphate + Glycerone phosphate => Sedoheptulose 1,7-bisphosphate. Sedoheptulose 1,7-bisphosphate <=> Glycerone phosphate + D-Erythrose 4-phosphate (R01829, EC 4.1.2.13). Catalysed by fructose-bisphosphate aldolase, class II: DFI_02275.
9) From the product of step 7: D-Erythrose 4-phosphate + D-Fructose 6-phosphate => Sedoheptulose 7-phosphate + D-Glyceraldehyde 3-phosphate. Sedoheptulose 7-phosphate + D-Glyceraldehyde 3-phosphate <=> D-Erythrose 4-phosphate + D-Fructose 6-phosphate (R08575, EC 2.2.1.2). Catalysed by transaldolase: DFI_06790.
10) From the product of step 8: Sedoheptulose 1,7-bisphosphate => Sedoheptulose 7-phosphate. Reaction R01845. No gene is listed for this step.
11) Sedoheptulose 7-phosphate + D-Glyceraldehyde 3-phosphate <=> D-Ribose 5-phosphate + D-Xylulose 5-phosphate (R01641, EC 2.2.1.1). Catalysed by transketolase: DFI_13545.
12) D-Ribose 5-phosphate <=> D-Ribulose 5-phosphate (R01056, EC 5.3.1.6). Catalysed by ribose 5-phosphate isomerase A: DFI_06630.
13) From the product of step 11: D-Xylulose 5-phosphate => D-Ribulose 5-phosphate. D-Ribulose 5-phosphate <=> D-Xylulose 5-phosphate (R01529, EC 5.1.3.1). Catalysed by ribulose-phosphate 3-epimerase: DFI_09505.
14) D-Ribulose 5-phosphate => D-Ribulose 1,5-bisphosphate. Reaction R01523. No gene is listed for this step.

Further reactions
  Oxaloacetate => Phosphoenolpyruvate. ATP + Oxaloacetate <=> ADP + Phosphoenolpyruvate + CO2 (R00341, EC 4.1.1.49). Catalysed by phosphoenolpyruvate carboxykinase (ATP): DFI_09080.

Compounds on the reference map, across all species
H2O; CO2; Pyruvate; Oxaloacetate; L-Alanine; L-Aspartate; Phosphoenolpyruvate; D-Fructose 6-phosphate; Glycerone phosphate; D-Ribose 5-phosphate; D-Glyceraldehyde 3-phosphate; (S)-Malate; 3-Phospho-D-glycerate; D-Ribulose 5-phosphate; D-Xylulose 5-phosphate; 3-Phospho-D-glyceroyl phosphate; D-Erythrose 4-phosphate; D-Fructose 1,6-bisphosphate; Sedoheptulose 1,7-bisphosphate; D-Ribulose 1,5-bisphosphate; Sedoheptulose 7-phosphate

Modules complete in this genome
  CAM (Crassulacean acid metabolism), dark (M00168)

Related pathways
  Glycolysis / Gluconeogenesis; Phenylalanine, tyrosine and tryptophan biosynthesis; Glyoxylate and dicarboxylate metabolism; Other carbon fixation pathways
